Thiamine metabolism in unclassified Blautia (metagenomic species pangenome msp_1041)
Subsystem of Gut microbiome atlas model msp_1041, a genome-scale metabolic model of unclassified Blautia (metagenomic species pangenome msp_1041). It holds 7 reactions.
The model file names no subsystems; reactions are grouped by the subsystem or pathway that their identifiers have in BiGG, VMH, KEGG or MetaCyc, so a group may be only a fragment of its pathway.

- ATP + Toxopyrimidine → ADP + 4-Amino-5-phosphomethyl-2-methylpyrimidine in the cytosol. ATP:4-amino-5-hydroxymethyl-2-methylpyrimidine 5-phosphotransferase (EC 2.7.1.49), no gene assigned.
- ATP + 4-Amino-5-phosphomethyl-2-methylpyrimidine ⇌ ADP + 4-Amino-2-methyl-5-diphosphomethylpyrimidine in the cytosol. ATP:4-amino-2-methyl-5-phosphomethylpyrimidine phosphotransferase (EC 2.7.4.7), no gene assigned.
- H+ + 4-Methyl-5--2-phosphoethyl-thiazole + 4-Amino-2-methyl-5-diphosphomethylpyrimidine ⇌ PPi + Thiamine phosphate in the cytosol. 2-Methyl-4-amino-5-hydroxymethylpyrimidine-diphosphate:4-methyl-5- (EC 2.5.1.3), no gene assigned.
- H2O + Thiamine phosphate → Phosphate + H+ + Thiamin in the cytosol. thiamin phosphatase, extracellular (EC 3.1.3.-, 3.1.3.2), no gene assigned.
- ATP + Thiamin → AMP + TPP in the cytosol. ATP:thiamin pyrophosphotransferase (EC 2.7.6.2), no gene assigned.
- Pyruvate + H+ + Glyceraldehyde3-phosphate → CO2 + 1-deoxy-D-xylulose5-phosphate in the cytosol. 1-Deoxy-D-xylulose-5-phosphate pyruvate-lyase (carboxylating) (EC 2.2.1.7), no gene assigned.
- L-Cysteine + C15811 ⇌ L-Alanine + C15812 in the cytosol. L-cysteine:[ThiI] sulfurtransferase (EC 2.8.1.7), no gene assigned.